Glycosphingolipid biosynthesis - globo and isoglobo series - Ostrinia nubilalis (European corn borer)
KEGG pathway onu00603
Organism: Ostrinia nubilalis (European corn borer) (Eukaryotes > Animals > Insects > Lepidoptera)
The steps and any description are KEGG's general ones. This genome's genes are matched to them by orthology.
Class: Metabolism > Glycan biosynthesis and metabolism

## Reactions
- Lactosylceramide => Globotriaosylceramide. UDP-D-galactose + Lactosylceramide <=> UDP + Globotriaosylceramide (R05960, EC 2.4.1.228). Catalysed by lactosylceramide 4-alpha-galactosyltransferase: 135074865, 135075051.
- Globoside => Globotriaosylceramide. H2O + Globoside <=> N-Acetyl-D-galactosamine + Globotriaosylceramide (R05963, EC 3.2.1.52). Catalysed by hexosaminidase: Hexo1 (135072388), GlcNAcase3 (135075679), Hexo2 (135077653).
- Forssman antigen => Globoside. H2O + Forssman antigen <=> N-Acetyl-D-galactosamine + Globoside (R05966, EC 3.2.1.49). Catalysed by alpha-N-acetylgalactosaminidase: 135081132.
- Globoside => IV4-alpha-Gal-Gb4Cer. UDP-D-galactose + Globoside <=> UDP + IV4-alpha-Gal-Gb4Cer (R11376, EC 2.4.1.228). Catalysed by lactosylceramide 4-alpha-galactosyltransferase: 135074865, 135075051.
- NORint => NOR2 antigen. UDP-D-galactose + NORint <=> UDP + NOR2 antigen (R11377, EC 2.4.1.228). Catalysed by lactosylceramide 4-alpha-galactosyltransferase: 135074865, 135075051.
